One subsystem of EMBL GEMs Actinomyces urinae Marseille P2225, a genome-scale metabolic model of Actinomyces urinae Marseille P2225: 5 reactions and 2 genes.
The model file names no subsystems; reactions are grouped by the subsystem or pathway that their identifiers have in BiGG, VMH, KEGG or MetaCyc, so a group may be only a fragment of its pathway.

1. DCPDPS
   Farnesyl diphosphate + 7 Isopentenyl diphosphate → 7 Diphosphate + (E,E,E,E,E,E,E,Z,Z) Decaprenyl diphosphate  (cytosol)

2. UDPDPS2
   Isopentenyl diphosphate + (E,E,E,E,E,E,E,Z,Z) Decaprenyl diphosphate → Diphosphate + Undecaprenyl diphosphate  (cytosol)
   Genes: WP_072341891.1

3. Decaprenyl synthase, EC 2.5.1.91
   Farnesyl diphosphate + 7 Isopentenyl diphosphate → 7 Diphosphate + All trans Decaprenyl diphosphate  (cytosol)

4. Undecaprenyl-diphosphate synthase
   Isopentenyl diphosphate + All trans Decaprenyl diphosphate → Diphosphate + Undecaprenyl diphosphate  (cytosol)
   Genes: WP_072341891.1

5. 2C-methyl-D-erythritol 2,4 cyclodiphosphate dehydratase
   2-C-methyl-D-erythritol 2,4-cyclodiphosphate + H+ → 1-hydroxy-2-methyl-2-(E)-butenyl 4-diphosphate + H2O  (cytosol)
   Genes: WP_072340510.1

Subsystem: Polyprenyl Metabolism